Organism: Fragaria vesca
Source: MapMan bin assignment (PLAZA 5.0)

Genes assigned to this bin (1):
- FvH4_1g00560

MapMan bin: DNA damage response > nucleotide excision repair (NER) > multi-functional TFIIh complex > CAK kinase module > scaffolding subunit TFB3
Identifier: 14.6.3.1.1
Parent bin: DNA damage response > nucleotide excision repair (NER) > multi-functional TFIIh complex > CAK kinase module
